Glycolysis in Thermogladius calderae 1633

Class: Carbohydrate degradation. Proteins placed by automatic annotation (unreviewed entries).

Sub-pathway: D-glyceraldehyde 3-phosphate from glycerone phosphate
Step 1 of 1: triose-phosphate isomerase (EC 5.3.1.1). Genes: TCELL_0263 (I3TD50)
  D-glyceraldehyde 3-phosphate = dihydroxyacetone phosphate [RHEA:18585]

Sub-pathway: pyruvate from D-glyceraldehyde 3-phosphate
Step 1 of 5: glyceraldehyde-3-phosphate dehydrogenase (phosphorylating) (EC 1.2.1.12); glyceraldehyde-3-phosphate dehydrogenase (NAD(P)(+)) (phosphorylating) (EC 1.2.1.59). Genes: gap (TCELL_1375, I3TGA9)
  D-glyceraldehyde 3-phosphate + phosphate + NAD(+) = (2R)-3-phospho-glyceroyl phosphate + NADH + H(+) [RHEA:10300]
  D-glyceraldehyde 3-phosphate + phosphate + NADP(+) = (2R)-3-phospho-glyceroyl phosphate + NADPH + H(+) [RHEA:10296]
Step 2 of 5: phosphoglycerate kinase (EC 2.7.2.3). Genes: pgk (TCELL_1374, I3TGA8)
  (2R)-3-phosphoglycerate + ATP = (2R)-3-phospho-glyceroyl phosphate + ADP [RHEA:14801]
Step 4 of 5: phosphopyruvate hydratase (EC 4.2.1.11). Genes: eno (TCELL_0038, I3TCH5)
  (2R)-2-phosphoglycerate = phosphoenolpyruvate + H2O [RHEA:10164]
Step 5 of 5: pyruvate kinase (EC 2.7.1.40). Genes: TCELL_0262 (I3TD49)
  pyruvate + ATP = phosphoenolpyruvate + ADP + H(+) [RHEA:18157]
